phosphatidylcholine biosynthesis II

Organism: Brassica rapa FPsc
Source: Brapa_FPscCyc table of 20180702 (computationally predicted pathway/genome database)

Steps:
1. S-adenosyl-L-methionine + O-phosphoethanolamine => H+ + S-adenosyl-L-homocysteine + N-methylethanolamine phosphate (EC 2.1.1.103; 2.1.1.103-RXN)
   enzyme: phosphoethanolamine N-methyltransferase, encoded by Brara.C00625, Brara.D00844, Brara.E00604, Brara.E02393, Brara.F00417, Brara.G02312, Brara.H03049, Brara.J00256, Brara.J02611
2. S-adenosyl-L-methionine + N-methylethanolamine phosphate => H+ + N-dimethylethanolamine phosphate + S-adenosyl-L-homocysteine (EC 2.1.1.103; RXN-5642)
   enzyme: N-methylphosphoethanolamine N-methyltransferase, encoded by Brara.E02393, Brara.G02312, Brara.J02611
3. S-adenosyl-L-methionine + N-dimethylethanolamine phosphate => H+ + phosphocholine + S-adenosyl-L-homocysteine (EC 2.1.1.103; RXN-5643)
   enzyme: S-adenosyl-L-methionine:N-dimethylethanolamine-phosphate N-methyltransferase, encoded by Brara.C00625, Brara.D00844, Brara.E00604, Brara.E02393, Brara.G02312, Brara.H03049, Brara.J00256, Brara.J02611
4. H+ + phosphocholine + CTP => CDP-choline + diphosphate (EC 2.7.7.15; 2.7.7.15-RXN)
   enzyme: CTP:phosphocholine cytidylyltransferase, encoded by Brara.A02011, Brara.C01642, Brara.E01133, Brara.E01427, Brara.E01932, Brara.I05453
5. a 1,2-diacyl-sn-glycerol + CDP-choline => a phosphatidylcholine + CMP + H+ (EC 2.7.8.2; RXN-5781)
   enzyme: diacylglycerol cholinephosphotransferase, encoded by Brara.B03184, Brara.F00901, Brara.F03341, Brara.I05061

Genes (19): Brara.C00625, Brara.D00844, Brara.E00604, Brara.E02393, Brara.F00417, Brara.G02312, Brara.H03049, Brara.J00256, Brara.J02611, Brara.A02011, Brara.C01642, Brara.E01133, Brara.E01427, Brara.E01932, Brara.I05453, Brara.B03184, Brara.F00901, Brara.F03341, Brara.I05061

Identifier: PWY4FS-2
Pathway class: Phosphatidylcholine Biosynthesis
Evidence in the reference record: experimental
References: PMID 11115895, 16666464, 16666397, 7998981

Summary (from the reference record of this pathway):
Phosphatidylcholine is one of the major constituents of membrane phospholipids (see superpathway of phospholipid biosynthesis II (plants)). The phosphatidylcholine biosynthetic pathways vary among different organisms. There are at least four alternative routes have been reported in plants. Two additional routes were reported in animals[PMID 438165] and bacteria[PMID 10858449]. 1) The Kennedy pathway (phosphatidylcholine biosynthesis I) depends on choline kinase and on the availability of choline. 2) The second pathway (depicted here) depends on three consecutive N-methylation steps that are carried out on phospho-bases, phosphoethanolamine, phospho-N-methylethanolamine, and phospho-N-dimethylethanolamine. 3) The third pathway (phosphatidylcholine biosynthesis III) depends on an initial N-methylation with phospho-base phosphoethanolamine, and followed by two downstream N-methylations on phosphatidyl-bases, phosphatidyl-N-methylethanolamine and phosphatidyl-N-dimethylethanolamine. In plants, phosphatidyl-N-methylethanolamine is believed to be derived from CDP-methylethanolamine, whereas in animals, it is a direct methylation product from phosphatidylethanolamine[PMID 438165]. 4) The forth pathway (phosphatidylcholine biosynthesis IV) depends on two N-methylations with phospho-base phosphoethanolamine and phospho-N-methylethanolamine, followed by a downstream N-methylation on phosphatidyl-base phosphatidyl-N-dimethylethanolamine. Radio tracer experiments with crude cell extracts suggested such a pathway in Lemna and carrot[PMID 16666464], but not in soybean. An Arabidopsis gene (AtNMT1) was isolated through functional complementation of a yeast mutant deficient in phosphatidylcholine. Assay of the AtNMT1 recombinant enzyme indicated that it catalyzes three sequential methylations of phosphoethanolamine to form phosphocholine[PMID 11115895].
